# Teichoic acid biosynthesis - Polymorphospora rubra
KEGG pathway pry00552
Organism: Polymorphospora rubra (Prokaryotes > Bacteria > Actinomycetota > Polymorphospora)
The steps and any description are KEGG's general ones. This genome's genes are matched to them by orthology.
Class: Metabolism > Glycan biosynthesis and metabolism

Teichoic acids (TAs) are a class of cell surface glycopolymers found in the cell wall of Gram-positive bacteria. They are anionic polymers consisting of glycerol phosphate (GroP) or ribitol phosphate (RboP) repeat units linked by phosphodiester bonds. There are two types of teichoic acids: wall teichoic acid (WTA), which is attached to peptidoglycan by a disaccharide linkage unit, and lipoteichoic acid (LTA), which is attached to the plasma membrane by the Glc-DAG anchor. The repat units of both WTA and LTA may further be modified by glycosyl residues and/or D-alanine esters, generating structural variations.

## Reactions
di-trans,poly-cis-Undecaprenyl diphosphate => di-trans,poly-cis-Undecaprenyl phosphate. di-trans,poly-cis-Undecaprenyl diphosphate + H2O <=> di-trans,poly-cis-Undecaprenyl phosphate + Orthophosphate (R05627, EC 3.6.1.27). Catalysed by undecaprenyl-diphosphatase: uppP (Prubr_68520).
N-Acetyl-alpha-D-glucosaminyl-diphospho-ditrans,octacis-undecaprenol + UDP-N-acetyl-D-mannosamine => N-Acetyl-beta-D-mannosaminyl-(1->4)-N-acetyl-alpha-D-glucosaminyl-diphospho-ditrans,octacis-undecaprenol. UDP-N-acetyl-D-mannosamine + N-Acetyl-alpha-D-glucosaminyl-diphospho-ditrans,octacis-undecaprenol <=> N-Acetyl-beta-D-mannosaminyl-(1->4)-N-acetyl-alpha-D-glucosaminyl-diphospho-ditrans,octacis-undecaprenol + UDP (R06129, EC 2.4.1.187). Catalysed by N-acetylglucosaminyldiphosphoundecaprenol N-acetyl-beta-D-mannosaminyltransferase: wecG (Prubr_24410).
CDP-glycerol + 4-O-[(2R)-1-Glycerophospho]-N-acetyl-beta-D-mannosaminyl-(1->4)-N-acetyl-alpha-D-glucosaminyl-diphospho-ditrans,octacis-undecaprenol => PolyGroP-WTA. n CDP-glycerol + 4-O-[(2R)-1-Glycerophospho]-N-acetyl-beta-D-mannosaminyl-(1->4)-N-acetyl-alpha-D-glucosaminyl-diphospho-ditrans,octacis-undecaprenol <=> n CMP + PolyGroP-WTA (R12861, EC 2.7.8.12). Catalysed by CDP-glycerol glycerophosphotransferase: Prubr_20080.
UDP-D-glucose + 1,2-Diacyl-sn-glycerol => beta-Glc-DAG. UDP-D-glucose + 1,2-Diacyl-sn-glycerol <=> UDP + beta-Glc-DAG (R12898, EC 2.4.1.315). Catalysed by processive 1,2-diacylglycerol beta-glucosyltransferase: Prubr_54140.
UDP-D-glucose + beta-Glc-DAG => Glc2-DAG. UDP-D-glucose + beta-Glc-DAG <=> UDP + Glc2-DAG (R12899, EC 2.4.1.315). Catalysed by processive 1,2-diacylglycerol beta-glucosyltransferase: Prubr_54140.
UDP-D-glucose + 1,2-Diacyl-sn-glycerol => alpha-Glc-DAG. UDP-D-glucose + 1,2-Diacyl-sn-glycerol <=> UDP + alpha-Glc-DAG (R12902, EC 2.4.1.337). Catalysed by 1,2-diacylglycerol 3-alpha-glucosyltransferase: Prubr_28730, Prubr_33830.

## Compounds on the reference map, across all species
UDP-N-acetyl-alpha-D-glucosamine; Choline; D-Alanine; CDP-choline; Phosphatidylglycerol; CDP-glycerol; Choline phosphate; 1,2-Diacyl-sn-glycerol; CDP-ribitol; di-trans,poly-cis-Undecaprenyl diphosphate; UDP-2-acetamido-4-dehydro-2,6-dideoxyglucose; di-trans,poly-cis-Undecaprenyl phosphate; N-Acetyl-beta-D-mannosaminyl-(1->4)-N-acetyl-alpha-D-glucosaminyl-diphospho-ditrans,octacis-undecaprenol; UDP-D-glucose; UDP-D-galactose; UDP-N-acetyl-D-glucosamine; UDP-N-acetyl-D-galactosamine; UDP-N-acetyl-D-mannosamine; beta-GlcNAc-P-undecaprenol; N-Acetyl-alpha-D-glucosaminyl-diphospho-ditrans,octacis-undecaprenol; 4-O-[(2R)-1-Glycerophospho]-N-acetyl-beta-D-mannosaminyl-(1->4)-N-acetyl-alpha-D-glucosaminyl-diphospho-ditrans,octacis-undecaprenol; PolyGroP-WTA; alpha-Glycosylated WTA; Und-PP-GlcNAc-ManNAc-GroP-RboP; PolyRboP-WTA; beta-Glycosylated WTA; (Ala)1 (Glc)1 (GlcNAc)1 (Gro)1 (ManNAc)1 (Rib-ol)2 (*)1 (P)3 (PP-Und)1; (GlcNAc)1 (Gro)2 (ManNAc)1 (P)2 (PP-Und)1; (GlcNAc)1 (Gro)2 (ManNAc)1 (Rib-ol)1 (*)1 (P)3 (PP-Und)1; alpha-O-GlcNAcylated WTA; (Ala)1 (GlcNAc)2 (Gro)2 (ManNAc)1 (Rib-ol)1 (*)1 (P)3 (PP-Und)1; beta-O-GlcNAcylated WTA; (Ala)1 (GlcNAc)2 (Gro)2 (ManNAc)1 (Rib-ol)1 (*)1 (P)3 (PP-Und)1; (GlcNAc)2 (Gro)2 (ManNAc)1 (Rib-ol)1 (*)1 (P)3 (PP-Und)1; (Ala)1 (GlcNAc)2 (Gro)2 (ManNAc)1 (Rib-ol)1 (*)1 (P)3 (PP-Und)1; (Ala)1 (Glc)1 (GlcNAc)1 (Gro)2 (ManNAc)1 (*)1 (P)2 (PP-Und)1; beta-Glc-DAG; Glc2-DAG; GroP-Glc2DAG; Polyglycerolphosphate lipoteichoic acid; (DAG)1 (Glc)2 (GlcNAc)1 (Gro)2 (*)1 (P)2; (Ala)1 (DAG)1 (Glc)2 (GlcNAc)1 (Gro)2 (*)1 (P)2; alpha-Glc-DAG; GalGlc-DAG; GroP-Gal-Glc-DAG; Polyglycerolphosphate lipoteichoic acid; Und-P-Gal; (DAG)1 (Gal)2 (Glc)1 (Gro)2 (*)1 (P)2; (Ala)1 (DAG)1 (Gal)2 (Glc)1 (Gro)2 (*)1 (P)2; UDP-AATGal; (FucNAc4N)1 (PP-Und)1; (FucNAc4N)1 (Glc)1 (PP-Und)1; (FucNAc4N)1 (Glc)1 (Rib-ol)1 (P)1 (PP-Und)1; (FucNAc4N)1 (GalNAc)1 (Glc)1 (Rib-ol)1 (P)1 (PP-Und)1; (FucNAc4N)1 (GalNAc)2 (Glc)1 (Rib-ol)1 (P)1 (PP-Und)1; (Cho)1 (FucNAc4N)1 (GalNAc)2 (Glc)1 (Rib-ol)1 (P)2 (PP-Und)1; (Cho)2 (FucNAc4N)1 (GalNAc)2 (Glc)1 (Rib-ol)1 (P)3 (PP-Und)1; (Cho)4 (FucNAc4N)2 (GalNAc)4 (Glc)2 (Rib-ol)2 (*)1 (P)6 (PP-Und)1; (Cho)4 (DAG)1 (FucNAc4N)2 (GalNAc)4 (Glc)3 (Rib-ol)2 (*)1 (P)6

## Related pathways
Glycerolipid metabolism; Terpenoid backbone biosynthesis
